A KEGG organism pathway
Organism: Pseudobacillus badius (Prokaryotes > Bacteria > Bacilli > Pseudobacillus)
The steps and any description are KEGG's general ones. This genome's genes are matched to them by orthology.

[Reaction sequence 1]
1) GTP => Formamidopyrimidine nucleoside triphosphate. GTP + H2O <=> Formamidopyrimidine nucleoside triphosphate (R00428, EC 3.5.4.16). Catalysed by GTP cyclohydrolase IA: folE (K7T73_11625).
2) Formamidopyrimidine nucleoside triphosphate => 2,5-Diaminopyrimidine nucleoside triphosphate. Formamidopyrimidine nucleoside triphosphate + H2O <=> 2,5-Diaminopyrimidine nucleoside triphosphate + Formate (R05046, EC 3.5.4.16). Catalysed by GTP cyclohydrolase IA: folE.
3) 2,5-Diaminopyrimidine nucleoside triphosphate <=> 2,5-Diamino-6-(5'-triphosphoryl-3',4'-trihydroxy-2'-oxopentyl)-amino-4-oxopyrimidine (R05048, EC 3.5.4.16). Catalysed by GTP cyclohydrolase IA: folE.
4) 2,5-Diamino-6-(5'-triphosphoryl-3',4'-trihydroxy-2'-oxopentyl)-amino-4-oxopyrimidine => 7,8-Dihydroneopterin 3'-triphosphate. 7,8-Dihydroneopterin 3'-triphosphate + H2O <=> 2,5-Diamino-6-(5'-triphosphoryl-3',4'-trihydroxy-2'-oxopentyl)-amino-4-oxopyrimidine (R04639, EC 3.5.4.16). Catalysed by GTP cyclohydrolase IA: folE.
5) 7,8-Dihydroneopterin 3'-triphosphate => 6-Carboxy-5,6,7,8-tetrahydropterin. 7,8-Dihydroneopterin 3'-triphosphate + H2O <=> 6-Carboxy-5,6,7,8-tetrahydropterin + Acetaldehyde + Triphosphate (R09959, EC 4.1.2.50). Catalysed by 6-pyruvoyltetrahydropterin/6-carboxytetrahydropterin synthase: queD (K7T73_15745).
6) 6-Carboxy-5,6,7,8-tetrahydropterin => 7-Carboxy-7-carbaguanine. 6-Carboxy-5,6,7,8-tetrahydropterin <=> 7-Carboxy-7-carbaguanine + Ammonia (R10002, EC 4.3.99.3). Catalysed by 7-carboxy-7-deazaguanine synthase: queE (K7T73_15740).
7) 7-Carboxy-7-carbaguanine => 7-Cyano-7-carbaguanine. 2 ATP + Ammonia + 7-Carboxy-7-carbaguanine <=> 2 AMP + 2 Diphosphate + 7-Cyano-7-carbaguanine (R09978, EC 6.3.4.20). Catalysed by 7-cyano-7-deazaguanine synthase: queC (K7T73_15750).
8) 7-Cyano-7-carbaguanine => 7-Aminomethyl-7-carbaguanine. 7-Aminomethyl-7-carbaguanine + 2 NADP+ <=> 7-Cyano-7-carbaguanine + 2 NADPH + 2 H+ (R07605, EC 1.7.1.13). Catalysed by 7-cyano-7-deazaguanine reductase: queF (K7T73_03090).

[Reaction sequence 2]
1) GTP => (8S)-3',8-Cyclo-7,8-dihydroguanosine 5'-triphosphate. GTP + S-Adenosyl-L-methionine + Reduced acceptor <=> (8S)-3',8-Cyclo-7,8-dihydroguanosine 5'-triphosphate + 5'-Deoxyadenosine + L-Methionine + Acceptor (R09394, EC 4.1.99.22). Catalysed by GTP 3',8-cyclase: moaA (K7T73_08870).
2) (8S)-3',8-Cyclo-7,8-dihydroguanosine 5'-triphosphate => Precursor Z. (8S)-3',8-Cyclo-7,8-dihydroguanosine 5'-triphosphate + H2O <=> Precursor Z + Diphosphate (R11372, EC 4.6.1.17). Catalysed by cyclic pyranopterin monophosphate synthase: moaC (K7T73_08890).
3) Precursor Z => Molybdopterin. Precursor Z + 2 Thiocarboxy-[sulfur-carrier protein] <=> Molybdopterin + 2 Sulfur-carrier protein (R09395, EC 2.8.1.12). Catalysed by molybdopterin synthase catalytic subunit: K7T73_08885.
4) Molybdopterin => Adenylated molybdopterin. ATP + Molybdopterin <=> Diphosphate + Adenylated molybdopterin (R09726, EC 2.7.7.75). Catalysed by molybdopterin adenylyltransferase: K7T73_08865.
5) Adenylated molybdopterin => Molybdoenzyme molybdenum cofactor. Adenylated molybdopterin + Molybdate <=> Molybdoenzyme molybdenum cofactor + AMP + H2O (R09735, EC 2.10.1.1). Catalysed by molybdopterin molybdotransferase: K7T73_08905.

[Reaction sequence 3 (genes listed for only part of it)]
1) GTP => Formamidopyrimidine nucleoside triphosphate. Reaction R00428 (folE), as in step 1 of reaction sequence 1.
2) Formamidopyrimidine nucleoside triphosphate => 2,5-Diaminopyrimidine nucleoside triphosphate. Reaction R05046 (folE), as in step 2 of reaction sequence 1.
3) 2,5-Diaminopyrimidine nucleoside triphosphate => 2,5-Diamino-6-(5'-triphosphoryl-3',4'-trihydroxy-2'-oxopentyl)-amino-4-oxopyrimidine. Reaction R05048 (folE), as in step 3 of reaction sequence 1.
4) 2,5-Diamino-6-(5'-triphosphoryl-3',4'-trihydroxy-2'-oxopentyl)-amino-4-oxopyrimidine => 7,8-Dihydroneopterin 3'-triphosphate. Reaction R04639 (folE), as in step 4 of reaction sequence 1.
5) 7,8-Dihydroneopterin 3'-triphosphate => Dihydroneopterin phosphate. Reaction R04638. No gene is listed for this step.
6) Dihydroneopterin phosphate => 7,8-Dihydroneopterin. Reaction R04621. No gene is listed for this step.
7) 7,8-Dihydroneopterin => 6-(Hydroxymethyl)-7,8-dihydropterin. 7,8-Dihydroneopterin <=> Glycolaldehyde + 6-(Hydroxymethyl)-7,8-dihydropterin (R03504, EC 4.1.2.25). Catalysed by 7,8-dihydroneopterin aldolase/epimerase/oxygenase: folB (K7T73_00415).
8) 6-(Hydroxymethyl)-7,8-dihydropterin => 6-Hydroxymethyl-7,8-dihydropterin diphosphate. ATP + 6-(Hydroxymethyl)-7,8-dihydropterin <=> AMP + 6-Hydroxymethyl-7,8-dihydropterin diphosphate (R03503, EC 2.7.6.3). Catalysed by 2-amino-4-hydroxy-6-hydroxymethyldihydropteridine diphosphokinase: folK (K7T73_00420).
9) From the product of step 7: 6-(Hydroxymethyl)-7,8-dihydropterin => Dihydropteroate. 6-(Hydroxymethyl)-7,8-dihydropterin + 4-Aminobenzoate <=> Dihydropteroate + H2O (R03066, EC 2.5.1.15). Catalysed by dihydropteroate synthase: folP (K7T73_00410).
10) From the product of step 8: 6-Hydroxymethyl-7,8-dihydropterin diphosphate => Dihydropteroate. 6-Hydroxymethyl-7,8-dihydropterin diphosphate + 4-Aminobenzoate <=> Diphosphate + Dihydropteroate (R03067, EC 2.5.1.15). Catalysed by dihydropteroate synthase: folP.
11) Dihydropteroate => Dihydrofolate. ATP + Dihydropteroate + L-Glutamate <=> ADP + Orthophosphate + Dihydrofolate (R02237, EC 6.3.2.12, 6.3.2.17). Catalysed by dihydrofolate synthase / folylpolyglutamate synthase: K7T73_14075.
12) Dihydrofolate <=> Tetrahydrofolate. Tetrahydrofolate + NAD+ <=> Dihydrofolate + NADH + H+ (R00936, EC 1.5.1.3). Catalysed by dihydrofolate reductase: K7T73_11240. Alternatively: Tetrahydrofolate + NADP+ <=> Dihydrofolate + NADPH + H+ (R00939, EC 1.5.1.3). Catalysed by dihydrofolate reductase: K7T73_11240.

[Further reactions]
- GTP => 2,5-Diamino-6-(5-phospho-D-ribosylamino)pyrimidin-4(3H)-one. GTP + 4 H2O <=> Formate + 2,5-Diamino-6-(5-phospho-D-ribosylamino)pyrimidin-4(3H)-one + 2 Orthophosphate (R00425, EC 3.5.4.25). Catalysed by 3,4-dihydroxy 2-butanone 4-phosphate synthase / GTP cyclohydrolase II: K7T73_09270.
- 7,8-Dihydroneopterin 3'-triphosphate => 6-Pyruvoyltetrahydropterin. 7,8-Dihydroneopterin 3'-triphosphate <=> 6-Pyruvoyltetrahydropterin + Triphosphate (R04286, EC 4.2.3.12). Catalysed by 6-pyruvoyltetrahydropterin/6-carboxytetrahydropterin synthase: queD.
- 7,8-Dihydroneopterin => 7,8-Dihydroxanthopterin. 7,8-Dihydroneopterin + Oxygen <=> 7,8-Dihydroxanthopterin + Formate + Glycolaldehyde (R11037, EC 1.13.11.81). Catalysed by 7,8-dihydroneopterin aldolase/epimerase/oxygenase: folB.
- 7,8-Dihydroneopterin <=> 7,8-Dihydromonapterin (R11073, EC 5.1.99.8). Catalysed by 7,8-dihydroneopterin aldolase/epimerase/oxygenase: folB.
- Dihydrofolate <=> Folate. Dihydrofolate + NAD+ <=> Folate + NADH + H+ (R02235, EC 1.5.1.3). Catalysed by dihydrofolate reductase: K7T73_11240.
- Folate => Tetrahydrofolate. Tetrahydrofolate + 2 NAD+ <=> Folate + 2 NADH + 2 H+ (R00937, EC 1.5.1.3). Catalysed by dihydrofolate reductase: K7T73_11240.
- Tetrahydrofolate <=> THF-L-glutamate. ATP + Tetrahydrofolate + L-Glutamate <=> ADP + Orthophosphate + THF-L-glutamate (R00942, EC 6.3.2.17). Catalysed by dihydrofolate synthase / folylpolyglutamate synthase: K7T73_14075.
- Folate => Tetrahydrofolate. Tetrahydrofolate + 2 NADP+ <=> Folate + 2 NADPH + 2 H+ (R00940, EC 1.5.1.3). Catalysed by dihydrofolate reductase: K7T73_11240.
- Dihydrofolate <=> Folate. Dihydrofolate + NADP+ <=> Folate + NADPH + H+ (R02236, EC 1.5.1.3). Catalysed by dihydrofolate reductase: K7T73_11240.
- 7,8-Dihydrobiopterin => Tetrahydrobiopterin. Tetrahydrobiopterin + NADP+ <=> 7,8-Dihydrobiopterin + NADPH + H+ (R11765, EC 1.5.1.3). Catalysed by dihydrofolate reductase: K7T73_11240.
- Molybdoenzyme molybdenum cofactor => Guanylyl molybdenum cofactor. Molybdoenzyme molybdenum cofactor + GTP <=> Guanylyl molybdenum cofactor + Diphosphate (R11581, EC 2.7.7.77). Catalysed by molybdenum cofactor guanylyltransferase: K7T73_08875.
- Molybdoenzyme molybdenum cofactor => Cytidylyl molybdenum cofactor. Molybdoenzyme molybdenum cofactor + CTP <=> Cytidylyl molybdenum cofactor + Diphosphate (R11582, EC 2.7.7.76). Catalysed by molybdenum cofactor cytidylyltransferase: K7T73_19355.
- 4-Amino-4-deoxychorismate => 4-Aminobenzoate. 4-Amino-4-deoxychorismate <=> 4-Aminobenzoate + Pyruvate (R05553, EC 4.1.3.38). Catalysed by 4-amino-4-deoxychorismate lyase: pabC (K7T73_02945).
- Chorismate => 4-Amino-4-deoxychorismate. Chorismate + 2 L-Glutamine + H2O <=> 4-Amino-4-deoxychorismate + 2 L-Glutamate + Ammonia (R12939, EC 2.6.1.123). Catalysed by 4-amino-4-deoxychorismate synthase (2-amino-4-deoxychorismate-forming) component II: pabA (K7T73_02940); 4-amino-4-deoxychorismate synthase (2-amino-4-deoxychorismate-forming) component I: pabB (K7T73_02935).
- THF-polyglutamate <=> THF-polyglutamate. ATP + THF-polyglutamate(n) + L-Glutamate <=> ADP + Orthophosphate + THF-polyglutamate(n+1) (R04241, EC 6.3.2.17). Catalysed by dihydrofolate synthase / folylpolyglutamate synthase: K7T73_14075.

[Compounds on the reference map, across all species]
GTP; Tetrahydrofolate; 5-Phospho-alpha-D-ribose 1-diphosphate; 4-Hydroxybenzoate; Chorismate; Glycolaldehyde; Dihydrobiopterin; Tetrahydrobiopterin; Dihydrofolate; Folate; 4-Aminobenzoate; Sepiapterin; Dihydropteroate; 5,6,7,8-Tetrahydromethanopterin; 6-(Hydroxymethyl)-7,8-dihydropterin; 2,5-Diamino-6-(5-phospho-D-ribosylamino)pyrimidin-4(3H)-one; Pyrimidodiazepine; 7,8-Dihydrobiopterin; THF-polyglutamate; 6-Pyruvoyltetrahydropterin; 6-Lactoyl-5,6,7,8-tetrahydropterin; 6-Hydroxymethyl-7,8-dihydropterin diphosphate; 7,8-Dihydroneopterin; 7,8-Dihydroneopterin 3'-triphosphate; Formamidopyrimidine nucleoside triphosphate; 2,5-Diaminopyrimidine nucleoside triphosphate; Molybdopterin; Dihydroneopterin phosphate; Neopterin; 7,8-Dihydromethanopterin; 2,5-Diamino-6-(5'-triphosphoryl-3',4'-trihydroxy-2'-oxopentyl)-amino-4-oxopyrimidine; Biopterin; THF-L-glutamate; 4-Amino-4-deoxychorismate; 4a-Hydroxytetrahydrobiopterin; 7-Cyano-7-carbaguanine; 7-Aminomethyl-7-carbaguanine; Molybdoenzyme molybdenum cofactor; Precursor Z; Tetrahydrosarcinapterin; Adenylated molybdopterin; Guanylyl molybdenum cofactor; 6-Carboxy-5,6,7,8-tetrahydropterin; 7-Carboxy-7-carbaguanine; L-threo-Tetrahydrobiopterin; 4-(beta-D-Ribofuranosyl)aniline 5'-phosphate; N-[(7,8-Dihydropterin-6-yl)methyl]-4-(beta-D-ribofuranosyl)aniline 5'-phosphate; 7,8-Dihydroneopterin 2'-phosphate; 7,8-Dihydroneopterin 2',3'-cyclic phosphate; 5,6,7,8-Tetrahydromonapterin; 7,8-Dihydromonapterin; 7,8-Dihydroxanthopterin; 7,8-Dihydromonapterin 3'-triphosphate; 4-(beta-D-Ribofuranosyl)phenol 5'-phosphate; (8S)-3',8-Cyclo-7,8-dihydroguanosine 5'-triphosphate; Cytidylyl molybdenum cofactor; Thio-molybdenum cofactor; 6-(1'-Hydroxy-2'-oxopropyl)-tetrahydropterin

The pathway described above: Folate biosynthesis - Pseudobacillus badius
KEGG pathway bbad00790
Class: Metabolism > Metabolism of cofactors and vitamins

[Modules complete in this genome]
- Molybdenum cofactor biosynthesis, GTP => molybdenum cofactor (M00880)
- PreQ1 biosynthesis, GTP => 7-Aminomethyl-7-deazaguanine (M00988)

[Related pathways]
- Purine metabolism; Benzoate degradation; Phenylalanine, tyrosine and tryptophan biosynthesis; One carbon pool by folate; Methane metabolism
